UDP-alpha-D-glucuronate biosynthesis in Prochlorothrix hollandica PCC 9006 = CALU 1027

Class: Nucleotide-sugar biosynthesis. Proteins placed by automatic annotation (unreviewed entries).

Sub-pathway: UDP-alpha-D-glucuronate from UDP-alpha-D-glucose
Step 1 of 1: UDP-glucose 6-dehydrogenase (EC 1.1.1.22). Genes: PROH_09045 (A0A0M2PZ15)
  UDP-alpha-D-glucose + 2 NAD(+) + H2O = UDP-alpha-D-glucuronate + 2 NADH + 3 H(+) [RHEA:23596]
